Organism: Oryza minuta

Inferred computationally, by protein orthology, from the curated rice pathway; names of forms and residue numbers follow that pathway's proteins.

Steps:

Step 1. pyruvate + CoA-SH + NAD+ => acetyl-CoA + CO2 + NADH + H+
Reaction: PYR + CoA-SH + NAD+ -> Ac-CoA + CO2 + NADH + H+
Compartment: mitochondrial matrix
Catalyst: PDH complex, obsolete pyruvate dehydrogenase activity
Where:
  PYR = pyruvate
  CoA-SH = coenzyme A(4-)
  Ac-CoA = acetyl-CoA(4-)
  PDH complex = complex of 12 LPD E3:FAD complex, 20 PDH E1 heterotetramer, 20 PDH E2 trimer
  LPD E3:FAD complex = complex of FAD, LPDE3
  LPDE3 = any of Homologues of LPDE3-1 (LOC_OS01G22520.1), Homologues of LPDE3-2 (LOC_OS05G06750.1)
  Homologues of LPDE3-1 (LOC_OS01G22520.1) = any of LPDE3-1 (LOC_OS01G22520.1) (MiLcomp137849_c0_seq1), LPDE3-1 (LOC_OS01G22520.1) (MiLcomp138957_c0_seq1)
  Homologues of LPDE3-2 (LOC_OS05G06750.1) = any of LPDE3-2 (LOC_OS05G06750.1) (MiLcomp137849_c0_seq1), LPDE3-2 (LOC_OS05G06750.1) (MiLcomp138957_c0_seq1)
  PDH E1 heterotetramer = complex of 2 Ghost homologue of PDHE1A, 2 Ghost homologue of PDHE1B, 2 FAD
  PDH E2 trimer = complex of 3 Ghost homologue of PDHE2
Leads on, in another pathway, to: oxaloacetate + acetyl-CoA + H2O => citrate + CoA-SH

Participating genes (2): MiLcomp137849_c0_seq1, MiLcomp138957_c0_seq1

Pathway: Mitochondrial pyruvate metabolism
Plant Reactome R-OMI-1119351; GO: pyruvate catabolic process (GO:0042867)

Parent pathway: Generation of precursor metabolites and energy